Coenzyme F0 biosynthesis in Mycolicibacterium duvalii

Class: Cofactor biosynthesis. Proteins placed by automatic annotation (unreviewed entries).

Member: 5-amino-6-(D-ribitylamino)uracil--L-tyrosine 4-hydroxyphenyl transferase (EC 2.5.1.147); 7,8-didemethyl-8-hydroxy-5-deazariboflavin synthase (EC 4.3.1.32). Genes: fbiC (MDUV_01960, A0A7I7JTZ9)
  5-amino-6-(D-ribitylamino)uracil + L-tyrosine + S-adenosyl-L-methionine = 5-amino-5-(4-hydroxybenzyl)-6-(D-ribitylimino)-5,6-dihydrouracil + 2-iminoacetate + 5'-deoxyadenosine + L-methionine + H(+) [RHEA:55200]
  5-amino-5-(4-hydroxybenzyl)-6-(D-ribitylimino)-5,6-dihydrouracil + S-adenosyl-L-methionine = 7,8-didemethyl-8-hydroxy-5-deazariboflavin + 5'-deoxyadenosine + L-methionine + NH4(+) + H(+) [RHEA:55204]
